A KEGG organism pathway
Organism: Dermochelys coriacea (leatherback sea turtle) (Eukaryotes > Animals > Reptiles > Testudines)
Genes are placed on KEGG's reference pathway by orthology. The organism may not use every step.

[Genes]
  POLE3 (119844402): DNA polymerase epsilon subunit 3 isoform X1 [K02326; EC 2.7.7.7]
  RUVBL1 (119859319): ruvB-like 1 [K04499; EC 5.6.2.4]
  UCHL5 (119860553): ubiquitin carboxyl-terminal hydrolase isozyme L5 isoform X1 [K05610; EC 3.4.19.12]
  ACTG1 (119842554): actin, cytoplasmic 2 [K05692]
  ACTL8 (119844994): actin-like protein 8 [K05692]
  ACTBL2 (119855657): LOW QUALITY PROTEIN: beta-actin-like protein 2 [K05692]
  ACTB (119862018): actin, cytoplasmic 1 [K05692]
  119862086: actin, cytoplasmic type 5-like [K05692]
  119862090: actin, cytoplasmic type 5 [K05692]
  HDAC1 (119845369): histone deacetylase 1 isoform X1 [K06067; EC 3.5.1.98]
  HDAC2 (119853683): histone deacetylase 2 isoform X1 [K06067; EC 3.5.1.98]
  TRRAP (119862161): transformation\/transcription domain-associated protein isoform X1 [K08874]
  YY1 (119857063): transcriptional repressor protein YY1 isoform X1 [K09201]
  RBBP4 (119845415): histone-binding protein RBBP4 isoform X4 [K10752]
  119841100: histone H2A.J [K11251]
  119846830: histone H2A [K11251]
  119847197: histone H2A.J-like isoform X1 [K11251]
  119847496: histone H2A.J-like [K11251]
  119847513: histone H2A.J-like [K11251]
  119847673: histone H2A-beta, sperm-like [K11251]
  119847808: histone H2A.J-like [K11251]
  119848729: histone H2A.V [K11251]
  119849686: histone H2A, sperm-like [K11251]
  119849832: late histone H2A.2.2-like [K11251]
  119849862: late histone H2A.2.2-like [K11251]
  119850787: histone H2A-like [K11251]
  119850963: histone H2A.J-like [K11251]
  119850999: histone H2A.J [K11251]
  119851016: histone H2A.J [K11251]
  119851018: histone H2A.J [K11251]
  119851022: histone H2A.J [K11251]
  119851025: histone H2A.J [K11251]
  119855207: histone H2A.Z isoform X1 [K11251]
  119857477: late histone H2A.1-like isoform X1 [K11251]
  119858594: histone H2A [K11251]
  119858935: core histone macro-H2A.2 isoform X2 [K11251]
  119859821: core histone macro-H2A.1 isoform X1 [K11251]
  119862509: histone H2A type 2-C-like [K11251]
  KAT5 (119858232): histone acetyltransferase KAT5 isoform X1 [K11304; EC 2.3.1.48]
  ING3 (119858380): inhibitor of growth protein 3 isoform X1 [K11319]
  EP400 (119843642): E1A-binding protein p400 isoform X1 [K11320; EC 5.6.2.-]
  BRD8 (119860323): bromodomain-containing protein 8 isoform X1 [K11321]
  119860330: bromodomain-containing protein 8-like [K11321]
  EPC1 (119852106): enhancer of polycomb homolog 1 isoform X3 [K11322]
  EPC2 (119863453): enhancer of polycomb homolog 2 isoform X1 [K11322]
  DMAP1 (119860610): DNA methyltransferase 1-associated protein 1 [K11324]
  RUVBL2 (119847162): ruvB-like 2 isoform X1 [K11338; EC 5.6.2.3]
  MORF4L1 (119862519): mortality factor 4-like protein 1 isoform X1 [K11339]
  ACTL6A (119861116): actin-like protein 6A [K11340]
  YEATS4 (119843273): YEATS domain-containing protein 4 [K11341]
  MRGBP (119841902): MRG/MORF4L-binding protein [K11343]
  MEAF6 (119845506): chromatin modification-related protein MEAF6 isoform X1 [K11344]
  MBD2 (119856126): methyl-CpG-binding domain protein 2 [K11590]
  MBD3 (119848376): methyl-CpG-binding domain protein 3 isoform X1 [K11591]
  CHD3 (119849325): chromodomain-helicase-DNA-binding protein 3 isoform X5 [K11642; EC 5.6.2.-]
  CHD4 (119858269): chromodomain-helicase-DNA-binding protein 4 isoform X1 [K11643; EC 5.6.2.-]
  SMARCA4 (119845821): transcription activator BRG1 isoform X1 [K11647; EC 5.6.2.-]
  SMARCA2 (119855534): probable global transcription activator SNF2L2 isoform X1 [K11647; EC 5.6.2.-]
  SMARCB1 (119843491): LOW QUALITY PROTEIN: SWI/SNF-related matrix-associated actin-dependent regulator of chromatin subfamily B member 1 [K11648]
  SMARCC2 (119845665): SWI/SNF complex subunit SMARCC2 isoform X1 [K11649]
  SMARCC1 (119850836): LOW QUALITY PROTEIN: SWI/SNF complex subunit SMARCC1 [K11649]
  SMARCD1 (119846013): LOW QUALITY PROTEIN: SWI/SNF-related matrix-associated actin-dependent regulator of chromatin subfamily D member 1 [K11650]
  SMARCD2 (119848862): SWI/SNF-related matrix-associated actin-dependent regulator of chromatin subfamily D member 2 isoform X1 [K11650]
  SMARCD3 (119851504): SWI/SNF-related matrix-associated actin-dependent regulator of chromatin subfamily D member 3 isoform X1 [K11650]
  SMARCE1 (119848934): SWI/SNF-related matrix-associated actin-dependent regulator of chromatin subfamily E member 1 isoform X1 [K11651]
  ACTL6B (119849296): actin-like protein 6B isoform X1 [K11652]
  ARID1A (119845428): AT-rich interactive domain-containing protein 1A [K11653]
  ARID1B (119852776): AT-rich interactive domain-containing protein 1B isoform X1 [K11653]
  SMARCA5 (119855210): LOW QUALITY PROTEIN: SWI/SNF-related matrix-associated actin-dependent regulator of chromatin subfamily A member 5 [K11654; EC 5.6.2.-]
  BAZ1A (119857250): bromodomain adjacent to zinc finger domain protein 1A isoform X1 [K11655]
  CHRAC1 (119851677): chromatin accessibility complex protein 1 [K11656]
  RSF1 (119851229): remodeling and spacing factor 1 isoform X1 [K11657]
  BAZ1B (119844541): LOW QUALITY PROTEIN: tyrosine-protein kinase BAZ1B [K11658]
  RBBP7 (119858976): histone-binding protein RBBP7 isoform X1 [K11659]
  MTA3 (119853831): metastasis-associated protein MTA3 isoform X1 [K11660]
  MTA2 (119858352): LOW QUALITY PROTEIN: metastasis-associated protein MTA2 [K11660]
  MTA1 (119860570): metastasis-associated protein MTA1 isoform X3 [K11660]
  SRCAP (119856487): helicase SRCAP isoform X1 [K11661; EC 5.6.2.-]
  ACTR6 (119859327): actin-related protein 6 isoform X1 [K11662]
  ZNHIT1 (119849423): zinc finger HIT domain-containing protein 1 isoform X1 [K11663]
  VPS72 (119847758): vacuolar protein sorting-associated protein 72 homolog [K11664]
  INO80 (119858100): chromatin-remodeling ATPase INO80 [K11665; EC 5.6.2.-]
  INO80B (119854386): INO80 complex subunit B [K11666]
  INO80C (119850929): INO80 complex subunit C isoform X4 [K11667]
  INO80D (119863461): INO80 complex subunit D [K11668]
  119853698: INO80 complex subunit E-like [K11669]
  INO80E (119857820): INO80 complex subunit E [K11669]
  TFPT (119847522): TCF3 fusion partner [K11670]
  NFRKB (119846603): nuclear factor related to kappa-B-binding protein isoform X1 [K11671]
  ACTR5 (119842159): actin-related protein 5 [K11672]
  ACTR8 (119858315): actin-related protein 8 isoform X3 [K11673]
  MCRS1 (119846064): microspherule protein 1 [K11674]
  BRD7 (119841235): bromodomain-containing protein 7 [K11723]
  SMARCA1 (119861113): probable global transcription activator SNF2L1 isoform X1 [K11727; EC 5.6.2.-]
  BPTF (119842777): nucleosome-remodeling factor subunit BPTF isoform X1 [K11728]
  PBRM1 (119858597): LOW QUALITY PROTEIN: protein polybromo-1 [K11757]
  ARID2 (119857152): AT-rich interactive domain-containing protein 2 isoform X1 [K11765]
  DPF2 (119858978): zinc finger protein ubi-d4 isoform X5 [K13196]
  BAZ2A (119846060): LOW QUALITY PROTEIN: bromodomain adjacent to zinc finger domain protein 2A [K15224]
  SS18L1 (119842418): calcium-responsive transactivator [K15623]
  SS18 (119851138): protein SSXT isoform X1 [K15623]
  BRD9 (119850612): bromodomain-containing protein 9 isoform X1 [K22184]
  PHF10 (119852936): PHD finger protein 10 isoform X1 [K22197]
  DPF1 (119847301): zinc finger protein neuro-d4 isoform X1 [K22198]
  DPF3 (119857017): zinc finger protein DPF3 isoform X2 [K22198]
  GATAD2B (119847688): transcriptional repressor p66-beta isoform X1 [K23194]
  GATAD2A (119848290): transcriptional repressor p66-alpha isoform X3 [K23194]
  PHF6 (119861499): PHD finger protein 6 isoform X1 [K23310]
  BACC1 (119849351): LOW QUALITY PROTEIN: chromatin complexes subunit BAP18 [K23406]
  BCL7A (119843777): B-cell CLL/lymphoma 7 protein family member A isoform X1 [K25605]
  BCL7B (119844527): B-cell CLL/lymphoma 7 protein family member B isoform X1 [K25605]
  BCL7C (119856796): B-cell CLL/lymphoma 7 protein family member C [K25605]
  BICRA (119847110): BRD4-interacting chromatin-remodeling complex-associated protein isoform X4 [K25612]
  BICRAL (119852628): BRD4-interacting chromatin-remodeling complex-associated protein-like [K25613]
  119848600: cat eye syndrome critical region protein 2 [K25830]
  BAZ2B (119863503): LOW QUALITY PROTEIN: bromodomain adjacent to zinc finger domain protein 2B [K26167]
  CDK2AP1 (119843510): cyclin-dependent kinase 2-associated protein 1 isoform X1 [K26454]
  CDK2AP2 (119857986): cyclin-dependent kinase 2-associated protein 2 isoform X1 [K26455]

This pathway is ATP-dependent chromatin remodeling - Dermochelys coriacea (leatherback sea turtle).
KEGG pathway dcc03082
Class: Genetic Information Processing > Chromosome
